Ribosome biogenesis in eukaryotes - Aromatoleum bremense
KEGG pathway abre03008
Organism: Aromatoleum bremense (Prokaryotes > Bacteria > Betaproteobacteria > Aromatoleum)
Projected from a reference pathway through KEGG orthologs, so not all of it need apply to this organism.
Class: Genetic Information Processing > Translation

Ribosomes are the cellular factories responsible for making proteins. In eukaryotes, ribosome biogenesis involves the production and correct assembly of four rRNAs and about 80 ribosomal proteins. It requires hundreds of factors not present in the mature particle. In the absence of these proteins, ribosome biogenesis is stalled and cell growth is terminated even under optimal growth conditions. The primary pre-rRNA transcript is assembled into the 90S pre-ribosome, which contains both 40S and 60S assembly factors. Within this complex, the pre-rRNA is cleaved. pre-60S ribosomes are subjected to several sequential processing steps in the nucleoplasm involving numerous assembly intermediates before it is exported to the cytoplasm and matured into the 60S ribosomal subunit. The pre-40S ribosome is matured to the small ribosomal subunit in the cytoplasm by cleavage.

Genes
  rnc (pbN1_03040): Ribonuclease III [K03685; EC 3.1.26.3]
  orn (pbN1_04610): Oligoribonuclease [K13288; EC 3.1.-.-]
  pbN1_33030: Protein kinase, RIO-type [K07178; EC 2.7.11.1]
